Organism: Eucalyptus grandis
Source: MapMan bin assignment (PLAZA 5.0)

Genes assigned to this bin (2):
- LOC104450670 (receptor-like protein kinase)
- LOC104450674 (receptor-like protein kinase)

MapMan bin: External stimuli response > damage > Pep-elicitor peptide receptor kinase (PEPR)
Identifier: 26.8.2
Parent bin: External stimuli response > damage
